Exchange and demand reactions in unclassified Ruminococcaceae (metagenomic species pangenome msp_0565)
Subsystem of Gut microbiome atlas model msp_0565, a genome-scale metabolic model of unclassified Ruminococcaceae (metagenomic species pangenome msp_0565). It holds 133 reactions.

Boundary reactions, boundary, both ways: Cl-; Cu2+; Mg; Ca2+; H2O; H2; Fe2+; fe3; L-Alanine; L-Arginine; L-Asparagine; L-Aspartate; L-Cysteine; L-Glutamate; L-Glutamine; L-Histidine; L-Isoleucine; L-Leucine; L-Lysine; L-Methionine; L-Phenylalanine; L-Threonine; L-Tryptophan; L-Tyrosine; L-Valine; Glycine; L-Proline; Mn2+; Co2+; Folate; H+; Zn2+; L-Serine.
Boundary reactions, boundary, enters the system: Sulfate; Phosphate; D-Glucose; Adenosine; AMP; Deoxyadenosine; Deoxycytidine; D-Ribose; Heme; HYXN; Inosine; LACT; L-Arabinose; Maltose; Niacin; Pyridoxal; Riboflavin; Sucrose; Thymidine; Thyminose; Uracil; Uridine; PAN; D-Fructose; D-Mannose; beta D-Galactose; Starch; Melibiose.
Boundary reactions, boundary, closed by default: NH3; Nitrite; O2; Allantoin; Amylotriose; BIOT; Cytidine; Cytosine; D-Alanine; Deoxyguanosine; Deoxyinosine; Deoxyuridine; GLUM; Glycerol; GSH; Guanine; Homocysteine; L-Inositol; Ornithine; PPi; XAN; 5'-Deoxyadenosine; Calomide; Cbl; Citrate; Cys-Gly; Glycolaldehyde; Maltohexaose; Methanol; N-Acetyl-D-glucosamine; PM; Putrescine; Sorbitol; Spermidine; Thiamin; TRHL; Oxidized glutathione; Adenine; Nicotinamide; D-Glutamate; N-Acetyl-D-mannosamine; Siroheme; Menaquinone 7; 2-Demethylmenaquinone 8; Menaquinone 8; Ubiquinone-8; Neu5Ac; Nicotinamide ribonucleotide; 1,2-Diacyl-sn-glycerol dioctadecanoyl; Oxalate; L-Fucose; Amylose; Melitose; H2O2; Sulfite.
Boundary reactions, boundary, leaves the system: Biomass; Butyrate; D-Lactate; Ethanol; Formate; L-Lactate; Propionate; CO2; Acetate; Succinate; H2S; Acetaldehyde; Choline; Acetoacetate; Formaldehyde; Fumarate; Isovaleric acid.